Organism: Geodermatophilus saharensis. Proteins placed by automatic annotation (unreviewed entries).

Sub-pathway: L-leucine from 3-methyl-2-oxobutanoate
Step 1 of 4: 2-isopropylmalate synthase (EC 2.3.3.13). Genes: leuA (SAMN04488107_4384, A0A239ILG4)
  3-methyl-2-oxobutanoate + acetyl-CoA + H2O = (2S)-2-isopropylmalate + CoA + H(+) [RHEA:21524]
Step 2 of 4: 3-isopropylmalate dehydratase (EC 4.2.1.33). Genes: leuD (SAMN04488107_0738, A0A239AE69), leuC (SAMN04488107_0737, A0A239AEQ5)
  (2R,3S)-3-isopropylmalate = (2S)-2-isopropylmalate [RHEA:32287]
Step 3 of 4: 3-isopropylmalate dehydrogenase (EC 1.1.1.85). Genes: leuB (SAMN04488107_0723, A0A239ADH6)
  (2R,3S)-3-isopropylmalate + NAD(+) = 4-methyl-2-oxopentanoate + CO2 + NADH [RHEA:32271]
Step 4 of 4: branched-chain-amino-acid transaminase (EC 2.6.1.42). Genes: SAMN04488107_0841 (A0A239AKU0)
  L-leucine + 2-oxoglutarate = 4-methyl-2-oxopentanoate + L-glutamate [RHEA:18321]
  L-valine + 2-oxoglutarate = 3-methyl-2-oxobutanoate + L-glutamate [RHEA:24813]
  L-isoleucine + 2-oxoglutarate = (S)-3-methyl-2-oxopentanoate + L-glutamate [RHEA:24801]

Pathway: L-leucine biosynthesis (amino-acid biosynthesis) in Geodermatophilus saharensis.
